Pyruvate fermentation to lactate in Desulforamulus aeronauticus DSM 10349

Class: Fermentation. Proteins placed by automatic annotation (unreviewed entries).

Sub-pathway: (S)-lactate from pyruvate
Step 1 of 1: L-lactate dehydrogenase (EC 1.1.1.27). Genes: ldh (SAMN02745123_01762, A0A1M6SAG7)
  (S)-lactate + NAD(+) = pyruvate + NADH + H(+) [RHEA:23444]
